One subsystem of AGORA2 Faecalibacterium prausnitzii ERR1022279, a genome-scale metabolic model of Faecalibacterium prausnitzii ERR1022279, version 2.01: 9 reactions and 6 genes.

reaction | equation | compartment | EC | gene rule | PMID
Aconitase | Citrate ⇌ Isocitrate | cytosol | 4.2.1.3 | - | -
Oxaloacetate synthase, reversible | Citrate + CoA + H+ ⇌ Acetyl-CoA + H2O + Oxaloacetate | cytosol | 2.3.3.1, 2.3.3.3, 4.1.3.7 | ERR1022279.contigs.RAST.CDS.2308 | -
phosphoenolpyruvate carboxykinase | ATP + Oxaloacetate ⇌ ADP + CO2 + Phosphoenolpyruvate | cytosol | 4.1.1.49 | ERR1022279.contigs.RAST.CDS.934 | -
fumarate reductase | Fumarate + Menaquinol 8 → Menaquinone 8 + Succinate | cytosol | 1.3.99.1 | unknown gene and (ERR1022279.contigs.RAST.CDS.1970 or ERR1022279.contigs.RAST.CDS.2608) and unknown genes | -
succinate dehydrogenase | FAD + Succinate ⇌ FADH2 + Fumarate | cytosol | 1.3.5.2 | ERR1022279.contigs.RAST.CDS.2608 or ERR1022279.contigs.RAST.CDS.1970 | -
fumarate reductase | 2-Demethylmenaquinol 8 + Fumarate → 2-Demethylmenaquinone 8 + Succinate | cytosol | 1.3.99.1 | unknown genes and (ERR1022279.contigs.RAST.CDS.1970 or ERR1022279.contigs.RAST.CDS.2608) and unknown genes | -
succinate dehydrogenase (irreversible) | Ubiquinone-8 + Succinate → Fumarate + Ubiquinol-8 | cytosol | 1.3.5.2 | unknown genes and (ERR1022279.contigs.RAST.CDS.2608 or ERR1022279.contigs.RAST.CDS.1970) and unknown gene | -
fumarate reductase | Fumarate + Ubiquinol-8 → Ubiquinone-8 + Succinate | cytosol | 1.3.99.1 | - | -
Fumarase | Fumarate + H2O ⇌ L-malate | cytosol | 4.2.1.2 | ERR1022279.contigs.RAST.CDS.2372 or ERR1022279.contigs.RAST.CDS.2373 | -

Genes: ERR1022279.contigs.RAST.CDS.1970, ERR1022279.contigs.RAST.CDS.2608, ERR1022279.contigs.RAST.CDS.2372, ERR1022279.contigs.RAST.CDS.2373, ERR1022279.contigs.RAST.CDS.2308, ERR1022279.contigs.RAST.CDS.934

Subsystem: Citric acid cycle